EMBL GEMs Selenomonas artemidis DSM 19719: Amino acids and related molecules
Organism: Selenomonas artemidis DSM 19719
5 reactions and 4 genes.
The model file names no subsystems; reactions are grouped by the subsystem or pathway that their identifiers have in BiGG, VMH, KEGG or MetaCyc, so a group may be only a fragment of its pathway.

1. Ornithine transacetylase, EC 2.3.1.35
   N2-Acetyl-L-ornithine + L-Glutamate <-> N-Acetyl-L-glutamate + L Ornithine  (cytosol)
   Genes: WP_026761863.1

2. Ornithine carbamoyltransferase, EC 2.1.3.3
   Carbamoyl phosphate + L Ornithine <-> L-Citrulline + H+ + Phosphate  (cytosol)
   Genes: WP_026761860.1

3. Tryptophanase  L cysteine, EC 4.4.1.1, 4.4.1.28, 4.4.1.8
   L-Cysteine + H2O -> H+ + Hydrogen sulfide + Ammonium + Pyruvate  (cytosol)
   Genes: WP_026761532.1

4. L methionine S oxide reductase  trdrd, EC 1.8.4.13, 1.8.4.14
   Reduced thioredoxin + L Methionine S oxide -> H2O + L-Methionine + Oxidized thioredoxin  (cytosol)
   Genes: WP_009752640.1

5. L methionine S oxide reductase  H2O2
   Hydrogen peroxide + L-Methionine -> H2O + L Methionine S oxide  (cytosol)
   Genes: WP_009752640.1